# Folate transport and metabolism - Hydrogenophaga pseudoflava
KEGG pathway hpse04981
Organism: Hydrogenophaga pseudoflava (Prokaryotes > Bacteria > Betaproteobacteria > Hydrogenophaga)
The steps and any description are KEGG's general ones. This genome's genes are matched to them by orthology.
Class: Organismal Systems > Digestive system

Genes
- HPF_20580: putative 5-formyltetrahydrofolate cyclo-ligase [K01934; EC 6.3.3.2]
- folA (HPF_17105): Dihydrofolate reductase [K00287; EC 1.5.1.3]
- glyA2 (HPF_16100): Serine hydroxymethyltransferase 2 [K00600; EC 2.1.2.1]
- thyA (HPF_17095): Thymidylate synthase [K00560; EC 2.1.1.45]
- metH1 (HPF_01020): Methionine synthase [K00548; EC 2.1.1.13]
- metH2 (HPF_01075): Methionine synthase [K00548; EC 2.1.1.13]
